A KEGG organism pathway
Organism: Sclerotinia sclerotiorum (Eukaryotes > Fungi > Ascomycetes > Leotiomycetes)
Genes are placed on KEGG's reference pathway by orthology. The organism may not use every step.

Reactions
trans,trans-Farnesyl diphosphate => Presqualene diphosphate. 2 trans,trans-Farnesyl diphosphate <=> Diphosphate + Presqualene diphosphate (R00702, EC 2.5.1.21). Catalysed by farnesyl-diphosphate farnesyltransferase: SS1G_02527.
Presqualene diphosphate => Squalene. Presqualene diphosphate + NADPH + H+ <=> Diphosphate + Squalene + NADP+ (R02872, EC 2.5.1.21). Catalysed by farnesyl-diphosphate farnesyltransferase: SS1G_02527.
Squalene => (S)-2,3-Epoxysqualene. Squalene + Oxygen + [Reduced NADPH---hemoprotein reductase] <=> (S)-2,3-Epoxysqualene + [Oxidized NADPH---hemoprotein reductase] + H2O (R02874, EC 1.14.14.17). Catalysed by squalene monooxygenase: SS1G_13084.

Name of this pathway: Sesquiterpenoid and triterpenoid biosynthesis - Sclerotinia sclerotiorum
KEGG pathway ssl00909
Class: Metabolism > Metabolism of terpenoids and polyketides

Sesquiterpenoids (C15 terpenoids) are a group of terpenoids consisting of three isoprene units. They are derive from farnesyl diphosphate (FPP) and can be cyclized to produce various skeletal structures. Sesquiterpenoid biosynthesis begins with the loss of diphosphate from FPP under the action of sesquiterpene synthesis enzymes, generating an allylic cation that is highly susceptible to intramolecular attacks. Cyclization of the farnesyl cation may take place onto either of the remaining double bonds with the result that 6-, 10-, or 11-membered rings may be formed. Many sesquiterpenoids have been isolated from plants, fungi, marine organisms, and Streptomyces species. This map shows a few examples of acyclic and cyclic sesquiterpenoids.
